Methionine Metabolism in Edaphobacillus lindanitolerans MNA4
Subsystem of EMBL GEMs Edaphobacillus lindanitolerans MNA4, a genome-scale metabolic model of Edaphobacillus lindanitolerans MNA4. It holds 18 reactions and 9 genes.
The model file names no subsystems; reactions are grouped by the subsystem or pathway that their identifiers have in BiGG, VMH, KEGG or MetaCyc, so a group may be only a fragment of its pathway.

reaction | equation | compartment | EC | gene rule | PMID
Homoserine O trans acetylase | Acetyl-CoA + L-Homoserine <=> CoA + O Acetyl L homoserine | cytosol | 2.3.1.31 | WP_076757353.1 or WP_076758047.1 | -
O acetylhomoserine  thiol  lyase | Hydrogen sulfide + O Acetyl L homoserine => Acetate + H+ + L-Homocysteine | cytosol | 2.5.1.49 | WP_076757353.1 | -
Homocysteine Methyltransferase | L-Homocysteine + S-Methyl-L-methionine => H+ + 2 L-Methionine | cytosol | 2.1.1.10 | - | -
Methionine adenosyltransferase | ATP + H2O + L-Methionine => S-Adenosyl-L-methionine + Phosphate + Diphosphate | cytosol | 2.5.1.6 | WP_076758303.1 | -
Cytosine 5 methyltransferase | S-Adenosyl-L-methionine + Cytosine <=> S-Adenosyl-L-homocysteine + H+ + 5-Methylcytosine | cytosol | 2.1.1.37 | - | -
S-adenosylhomocysteine nucleosidase | S-Adenosyl-L-homocysteine + H2O => Adenine + S-Ribosyl-L-homocysteine | cytosol | 3.2.2.9 | WP_076757784.1 | -
Methionine g lyase | H2O + L-Methionine => 2-Oxobutanoate + Ammonium + Methanethiol | cytosol | 4.4.1.11 | WP_076758207.1 | -
Methionine oxidation (spontaneous) | Hydrogen peroxide + L-Methionine => H2O + L-Methionine Sulfoxide | cytosol | - | none (spontaneous) | -
L-methionine-S-oxide reductase | L-Methionine Sulfoxide + Reduced thioredoxin => H2O + L-Methionine + Oxidized thioredoxin | cytosol | 1.8.4.14 | WP_076757615.1 | -
Methionine oxidation 2 (spontaneous) | Hydrogen peroxide + L-Methionine => H2O + L-methionine-R-sulfoxide | cytosol | - | none (spontaneous) | -
L-methionine-R-sulfoxide reductase | L-methionine-R-sulfoxide + Reduced thioredoxin => H2O + L-Methionine + Oxidized thioredoxin | cytosol | 1.8.4.14 | WP_076757615.1 | -
METS | 5-Methyltetrahydrofolate + L-Homocysteine => L-Methionine + 5,6,7,8-Tetrahydrofolate | cytosol | 2.1.1.13 | WP_076759878.1 | -
Homoserine O-succinyltransferase | L-Homoserine + Succinyl-CoA => CoA + O-Succinyl-L-homoserine | cytosol | 2.3.1.46 | WP_076758047.1 | -
O-succinylhomoserine lyase (L-cysteine) | L-Cysteine + O-Succinyl-L-homoserine => L-Cystathionine + H+ + Succinate | cytosol | 2.5.1.48 | WP_076757353.1 | -
Cystathionine b-lyase | L-Cystathionine + H2O => L-Homocysteine + Ammonium + Pyruvate | cytosol | 4.4.1.8 | WP_076759726.1 | -
O succinylhomoserine lyase  H2S | Hydrogen sulfide + O-Succinyl-L-homoserine => L-Homocysteine + Succinate | cytosol | 2.5.1.-, 2.5.1.48 | WP_076760082.1 | -
O-succinylhomoserine lyase (H2S) | Hydrogen sulfide + O-Succinyl-L-homoserine => H+ + L-Homocysteine + Succinate | cytosol | 2.5.1.48 | WP_076757353.1 | -
O succinylhomoserine lyase  elimination   reversible | H2O + O-Succinyl-L-homoserine => 2-Oxobutanoate + H+ + Ammonium + Succinate | cytosol | 4.2.99.9 | WP_076760082.1 | -